Organism: Tripterygium wilfordii
Source: MapMan bin assignment (PLAZA 5.0)

Genes assigned to this bin (5):
TWI12G0049, TWI36G1230, TWI36G1484, TWI36G1322, TWI56G0469

MapMan bin: Carbohydrate metabolism > oxidative pentose phosphate pathway > oxidative phase > glucose-6-phosphate dehydrogenase
Identifier: 3.9.1.1
Parent bin: Carbohydrate metabolism > oxidative pentose phosphate pathway > oxidative phase
